# RNA biosynthesis > RNA polymerase II-dependent transcription > transcription initiation > TFIIh basal transcription factor complex > core module > component TFB5

Organism: Trifolium pratense
Source: MapMan bin assignment (PLAZA 5.0)

Genes assigned to this bin (1):
- TPR.G38364

Identifier: 15.3.3.5.1.7
Parent bin: RNA biosynthesis > RNA polymerase II-dependent transcription > transcription initiation > TFIIh basal transcription factor complex > core module
